L-isoleucine biosynthesis in Mycobacterium tuberculosis H37Ra

Class: Amino-acid biosynthesis. Proteins placed by automatic annotation (unreviewed entries).

Sub-pathway: 2-oxobutanoate from L-threonine
Step 1 of 1: threonine ammonia-lyase (EC 4.3.1.19). Genes: ilvA (MRA_1571, A5U2R6)
  L-threonine = 2-oxobutanoate + NH4(+) [RHEA:22108]

Sub-pathway: L-isoleucine from 2-oxobutanoate
Step 1 of 4: acetolactate synthase (EC 2.2.1.6). Genes: ilvG (MRA_1832, A5U3I7), ilvN (MRA_3032, A5U714), ilvB1 (MRA_3033, A5U715), ilvB2 (MRA_3510, A5U8E5), ilvX (MRA_3549, A5U8I4)
  2 pyruvate + H(+) = (2S)-2-acetolactate + CO2 [RHEA:25249]
Step 3 of 4: dihydroxy-acid dehydratase (EC 4.2.1.9). Genes: ilvD (MRA_0197, A5TYR4)
  (2R,3R)-2,3-dihydroxy-3-methylpentanoate = (S)-3-methyl-2-oxopentanoate + H2O [RHEA:27694]
  (2R)-2,3-dihydroxy-3-methylbutanoate = 3-methyl-2-oxobutanoate + H2O [RHEA:24809]
Step 4 of 4: branched-chain-amino-acid transaminase (EC 2.6.1.42). Genes: ilvE (MRA_2226, A5U4N8)
  L-leucine + 2-oxoglutarate = 4-methyl-2-oxopentanoate + L-glutamate [RHEA:18321]
  L-isoleucine + 2-oxoglutarate = (S)-3-methyl-2-oxopentanoate + L-glutamate [RHEA:24801]
  L-valine + 2-oxoglutarate = 3-methyl-2-oxobutanoate + L-glutamate [RHEA:24813]
